# Solute transport > primary active transport > P-type ATPase superfamily > P2 family

Organism: Tarenaya hassleriana
Source: MapMan bin assignment (PLAZA 5.0)

Solute transport > primary active transport > P-type ATPase superfamily > P2 family > P2A-type calcium cation-transporting ATPase (ECA) (4):
- THA.LOC104800633
- THA.LOC104816765
- THA.LOC104825889
- THA.LOC104826336

Solute transport > primary active transport > P-type ATPase superfamily > P2 family > P2B-type calcium cation-transporting ATPase (ACA) (8):
- THA.LOC104817924
- THA.LOC104808580
- THA.LOC104820517
- THA.LOC104811763
- THA.LOC104819879
- THA.LOC104817567
- THA.LOC104814642
- THA.LOC104802028

Identifier: 24.1.2.2
Parent bin: Solute transport > primary active transport > P-type ATPase superfamily
Child terms with annotated genes: Solute transport > primary active transport > P-type ATPase superfamily > P2 family > P2A-type calcium cation-transporting ATPase (ECA) (4); Solute transport > primary active transport > P-type ATPase superfamily > P2 family > P2B-type calcium cation-transporting ATPase (ACA) (8)
